Pyruvate metabolism - Clostridium scatologenes
KEGG pathway csq00620
Organism: Clostridium scatologenes (Prokaryotes > Bacteria > Clostridia > Clostridium)
Projected from a reference pathway through KEGG orthologs, so not all of it need apply to this organism.
Class: Metabolism > Carbohydrate metabolism

Pyruvate oxidation, pyruvate => acetyl-CoA (module M00307, complete in this genome)
Step 1: Pyruvate + Thiamin diphosphate => 2-(alpha-Hydroxyethyl)thiamine diphosphate. Reaction R00014. No gene is listed for this step.
Step 2: 2-(alpha-Hydroxyethyl)thiamine diphosphate + Enzyme N6-(lipoyl)lysine => [Dihydrolipoyllysine-residue acetyltransferase] S-acetyldihydrolipoyllysine + Thiamin diphosphate. Reaction R03270. No gene is listed for this step.
Step 3: [Dihydrolipoyllysine-residue acetyltransferase] S-acetyldihydrolipoyllysine <=> Acetyl-CoA + Enzyme N6-(dihydrolipoyl)lysine. Acetyl-CoA + Enzyme N6-(dihydrolipoyl)lysine <=> CoA + [Dihydrolipoyllysine-residue acetyltransferase] S-acetyldihydrolipoyllysine (R02569, EC 2.3.1.12). Catalysed by pyruvate dehydrogenase E2 component (dihydrolipoyllysine-residue acetyltransferase): CSCA_2262, CSCA_3291.
- Alternative to steps 1-3: Pyruvate => Acetyl-CoA. Pyruvate + CoA + NAD+ <=> Acetyl-CoA + CO2 + NADH + H+ (R00209, EC 1.2.1.104). Catalysed by dihydrolipoyl dehydrogenase: CSCA_2261, CSCA_4546; pyruvate dehydrogenase E2 component (dihydrolipoyllysine-residue acetyltransferase): CSCA_2262, CSCA_3291. Alternatively: 2 Reduced ferredoxin + Acetyl-CoA + CO2 + 2 H+ <=> 2 Oxidized ferredoxin + Pyruvate + CoA (R01196, EC 1.2.7.1, 1.2.7.11). Catalysed by pyruvate ferredoxin oxidoreductase alpha subunit: CSCA_2110, CSCA_2554; pyruvate ferredoxin oxidoreductase beta subunit: CSCA_2109, CSCA_2553; pyruvate ferredoxin oxidoreductase delta subunit: CSCA_2111, CSCA_2555; pyruvate ferredoxin oxidoreductase gamma subunit: CSCA_2112, CSCA_2556; 2-oxoglutarate/2-oxoacid ferredoxin oxidoreductase subunit alpha: CSCA_1340, CSCA_2389, CSCA_4351, CSCA_5031; 2-oxoglutarate/2-oxoacid ferredoxin oxidoreductase subunit beta: CSCA_1341, CSCA_2388, CSCA_4352, CSCA_5032; pyruvate-ferredoxin/flavodoxin oxidoreductase: CSCA_1352, CSCA_3215. Alternatively: Pyruvate + CoA + Oxidized flavodoxin <=> Acetyl-CoA + CO2 + Reduced flavodoxin (R10866, EC 1.2.8.1). Catalysed by pyruvate-ferredoxin/flavodoxin oxidoreductase: CSCA_1352, CSCA_3215.
Step 4: Enzyme N6-(dihydrolipoyl)lysine <=> Enzyme N6-(lipoyl)lysine. Enzyme N6-(dihydrolipoyl)lysine + NAD+ <=> Enzyme N6-(lipoyl)lysine + NADH + H+ (R07618, EC 1.8.1.4). Catalysed by dihydrolipoyl dehydrogenase: CSCA_2261, CSCA_4546.

Phosphate acetyltransferase-acetate kinase pathway, acetyl-CoA => acetate (module M00579, complete in this genome)
Step 1: Acetyl-CoA <=> Acetyl phosphate. Acetyl-CoA + Orthophosphate <=> CoA + Acetyl phosphate (R00230, EC 2.3.1.8). Catalysed by phosphate acetyltransferase: CSCA_2820; putative phosphotransacetylase: CSCA_1616, CSCA_4496, CSCA_5275.
Step 2: Acetyl phosphate <=> Acetate. ATP + Acetate <=> ADP + Acetyl phosphate (R00315, EC 2.7.2.1). Catalysed by acetate kinase: CSCA_2819.

Further reactions
- Pyruvate <=> Phosphoenolpyruvate. ATP + Pyruvate + Orthophosphate <=> AMP + Phosphoenolpyruvate + Diphosphate (R00206, EC 2.7.9.1). Catalysed by pyruvate, orthophosphate dikinase: CSCA_1737, CSCA_2051, CSCA_3517.
- Phosphoenolpyruvate => Pyruvate. ATP + Pyruvate <=> ADP + Phosphoenolpyruvate (R00200, EC 2.7.1.40). Catalysed by pyruvate kinase: CSCA_4419.
- Acetyl phosphate => Acetate. Acetyl phosphate + H2O <=> Acetate + Orthophosphate (R00317, EC 3.6.1.7). Catalysed by acylphosphatase: CSCA_1297.
- Acetate <=> Acetyl-CoA. ATP + Acetate + CoA <=> ADP + Acetyl-CoA + Orthophosphate (R00229, EC 6.2.1.13). Catalysed by acetate---CoA ligase (ADP-forming): CSCA_2386.
- Acetyl-CoA + Formate <=> Pyruvate. Acetyl-CoA + Formate <=> CoA + Pyruvate (R00212, EC 2.3.1.54). Catalysed by formate C-acetyltransferase: CSCA_4675, CSCA_5134.
- Acetyl-CoA => Acetoacetyl-CoA. 2 Acetyl-CoA <=> CoA + Acetoacetyl-CoA (R00238, EC 2.3.1.9). Catalysed by acetyl-CoA C-acetyltransferase: CSCA_1087, CSCA_2635, CSCA_3690, CSCA_4510.
- (S)-Malate <=> Pyruvate. (S)-Malate + NAD+ <=> Pyruvate + CO2 + NADH + H+ (R00214, EC 1.1.1.38). Catalysed by malate dehydrogenase (oxaloacetate-decarboxylating): CSCA_0379, CSCA_0573, CSCA_3853.
- Pyruvate => Oxaloacetate. ATP + Pyruvate + HCO3- <=> ADP + Orthophosphate + Oxaloacetate (R00344, EC 6.4.1.1). Catalysed by pyruvate carboxylase: CSCA_4563.
- Acetate <=> Acetyl-CoA. Succinyl-CoA + Acetate <=> Acetyl-CoA + Succinate (R10343, EC 2.8.3.18). Catalysed by succinyl-CoA:acetate CoA-transferase: CSCA_3617, CSCA_5289.
- Acetyl-CoA => Malonyl-CoA. ATP + Acetyl-CoA + HCO3- <=> ADP + Orthophosphate + Malonyl-CoA (R00742, EC 6.4.1.2). Catalysed by acetyl-CoA carboxylase, biotin carboxylase subunit: CSCA_4175; acetyl-CoA carboxylase carboxyl transferase subunit alpha: CSCA_4177; acetyl-CoA carboxylase carboxyl transferase subunit beta: CSCA_4176; acetyl-CoA carboxylase biotin carboxyl carrier protein: CSCA_4173.
- Acetyl-CoA <=> Acetate. Acetyl-CoA + Propanoate <=> Acetate + Propanoyl-CoA (R00928, EC 2.8.3.1). Catalysed by propionate CoA-transferase: CSCA_2629.
- Acetyl-CoA => alpha-Isopropylmalate. alpha-Isopropylmalate + CoA <=> Acetyl-CoA + 3-Methyl-2-oxobutanoic acid + H2O (R01213, EC 2.3.3.13). Catalysed by 2-isopropylmalate synthase: CSCA_1710.
- (R)-Lactate => Pyruvate. (R)-Lactate + 2 NAD+ + 2 Reduced ferredoxin <=> Pyruvate + 2 NADH + 2 Oxidized ferredoxin (R13049, EC 1.1.1.436). Catalysed by lactate dehydrogenase (NAD+,ferredoxin) subunit LctD: CSCA_0591, CSCA_2483; lactate dehydrogenase (NAD+,ferredoxin) subunit LctC: CSCA_2484; lactate dehydrogenase (NAD+,ferredoxin) subunit LctB: CSCA_2485.
- Oxaloacetate <=> Phosphoenolpyruvate. ATP + Oxaloacetate <=> ADP + Phosphoenolpyruvate + CO2 (R00341, EC 4.1.1.49). Catalysed by phosphoenolpyruvate carboxykinase (ATP): CSCA_3681.
- Phosphoenolpyruvate => Pyruvate. Nucleoside triphosphate + Pyruvate <=> NDP + Phosphoenolpyruvate (R02320, EC 2.7.1.40). Catalysed by pyruvate kinase: CSCA_4419.
- (S)-Malate <=> Fumarate. (S)-Malate <=> Fumarate + H2O (R01082, EC 4.2.1.2). Catalysed by fumarate hydratase subunit alpha: CSCA_4329; fumarate hydratase subunit beta: CSCA_4330.
- (S)-Lactate => Pyruvate. (S)-Lactate + 2 Ferricytochrome c <=> Pyruvate + 2 Ferrocytochrome c + 2 H+ (R00196, EC 1.1.2.3). Catalysed by L-lactate dehydrogenase (cytochrome): CSCA_0064.
- (S)-Lactate <=> Pyruvate. (S)-Lactate + NAD+ <=> Pyruvate + NADH + H+ (R00703, EC 1.1.1.27). Catalysed by L-lactate dehydrogenase: CSCA_1055, CSCA_2965.
- (S)-Lactate <=> (R)-Lactate (R01450, EC 5.1.2.1). Catalysed by lactate racemase: CSCA_0186, CSCA_1172, CSCA_2486.
- (S)-Lactate => Pyruvate. (S)-Lactate + 2 NAD+ + 2 Reduced ferredoxin <=> Pyruvate + 2 NADH + 2 Oxidized ferredoxin (R13050, EC 1.1.1.436). Catalysed by lactate dehydrogenase (NAD+,ferredoxin) subunit LctD: CSCA_0591, CSCA_2483; lactate dehydrogenase (NAD+,ferredoxin) subunit LctC: CSCA_2484; lactate dehydrogenase (NAD+,ferredoxin) subunit LctB: CSCA_2485.
- Acetaldehyde <=> Acetyl-CoA. Acetaldehyde + CoA + NAD+ <=> Acetyl-CoA + NADH + H+ (R00228, EC 1.2.1.10). Catalysed by acetaldehyde dehydrogenase (acetylating): CSCA_1619, CSCA_4495; acetaldehyde dehydrogenase / alcohol dehydrogenase: CSCA_0076, CSCA_1267.
- Ethanol <=> Acetaldehyde. Ethanol + NAD+ <=> Acetaldehyde + NADH + H+ (R00754, EC 1.1.1.1). Catalysed by acetaldehyde dehydrogenase / alcohol dehydrogenase: CSCA_0076, CSCA_1267.
- (R)-S-Lactoylglutathione => (R)-Lactate. (R)-S-Lactoylglutathione + H2O <=> Glutathione + (R)-Lactate (R01736, EC 3.1.2.6). Catalysed by hydroxyacylglutathione hydrolase: CSCA_0766, CSCA_4869.
- Methylglyoxal <=> (S)-Lactaldehyde. (S)-Lactaldehyde + NADP+ <=> Methylglyoxal + NADPH + H+ (R02260, EC 1.1.1.283). Catalysed by methylglyoxal/glyoxal reductase: CSCA_0059.
- (R)-S-Lactoylglutathione <=> Methylglyoxal. (R)-S-Lactoylglutathione <=> Glutathione + Methylglyoxal (R02530, EC 4.4.1.5). Catalysed by lactoylglutathione lyase: CSCA_0067, CSCA_0161, CSCA_0701, CSCA_2171.

Compounds on the reference map, across all species
Pyruvate; Acetyl-CoA; Acetate; Oxaloacetate; Succinate; Formate; Thiamin diphosphate; Phosphoenolpyruvate; Malonyl-CoA; Acetaldehyde; Fumarate; (S)-Malate; (S)-Lactate; Acetyl phosphate; (R)-Lactate; Acetoacetyl-CoA; (S)-Lactaldehyde; Ethanol; Methylglyoxal; (R)-Lactaldehyde; (R)-2-Hydroxybutane-1,2,4-tricarboxylate; (R)-2-Ethylmalate; alpha-Isopropylmalate; Acetylenedicarboxylate; (R)-S-Lactoylglutathione; 2-Hydroxyethylenedicarboxylate; 2-(alpha-Hydroxyethyl)thiamine diphosphate; Acetyl adenylate; 2-Propylmalate; Enzyme N6-(lipoyl)lysine; Enzyme N6-(dihydrolipoyl)lysine; [Dihydrolipoyllysine-residue acetyltransferase] S-acetyldihydrolipoyllysine

Modules complete in this genome
- Phosphate acetyltransferase-acetate kinase pathway, acetyl-CoA => acetate (M00579)
- Pyruvate oxidation, pyruvate => acetyl-CoA (M00307)

Related pathways
- Glycolysis / Gluconeogenesis; Citrate cycle (TCA cycle); Fatty acid biosynthesis; Alanine, aspartate and glutamate metabolism; Glycine, serine and threonine metabolism; Valine, leucine and isoleucine biosynthesis; Lysine biosynthesis; Glyoxylate and dicarboxylate metabolism; Propanoate metabolism; Butanoate metabolism; Nicotinate and nicotinamide metabolism
